Pathway: Nucleotide excision repair - Vibrio astriarenae
KEGG pathway vas03420
Organism: Vibrio astriarenae (Prokaryotes > Bacteria > other Gammaproteobacteria > Vibrio)
The steps and any description are KEGG's general ones. This genome's genes are matched to them by orthology.
Class: Genetic Information Processing > Replication and repair

Genes
GT360_09860: transcription-repair coupling factor [K03723; EC 5.6.2.4]
uvrA (GT360_12720): excinuclease ABC subunit UvrA [K03701]
uvrB (GT360_10230): excinuclease ABC subunit UvrB [K03702]
uvrC (GT360_05710): excinuclease ABC subunit UvrC [K03703]
uvrD (GT360_00600): DNA helicase II [K03657; EC 5.6.2.4]
polA (GT360_14340): DNA polymerase I [K02335; EC 2.7.7.7]
ligA (GT360_04055): NAD-dependent DNA ligase LigA [K01972; EC 6.5.1.2]
